MapMan bin: DNA damage response > mismatch repair (MMR) > lesion recognition > MSH2-x mismatch repair heterodimers
Species: Solanum tuberosum
Database: MapMan bin assignment (Mercator4 v7, UniTato)
Identifier: 13.8.1.1
Parent bin: DNA damage response > mismatch repair (MMR) > lesion recognition
Child terms with annotated genes: DNA damage response > mismatch repair (MMR) > lesion recognition > MSH2-x mismatch repair heterodimers > component *(MSH2) (1); DNA damage response > mismatch repair (MMR) > lesion recognition > MSH2-x mismatch repair heterodimers > component *(MSH3) (1); DNA damage response > mismatch repair (MMR) > lesion recognition > MSH2-x mismatch repair heterodimers > component *(MSH6) (1); DNA damage response > mismatch repair (MMR) > lesion recognition > MSH2-x mismatch repair heterodimers > component *(MSH7) (1)

DNA damage response > mismatch repair (MMR) > lesion recognition > MSH2-x mismatch repair heterodimers > component *(MSH2) (1):
Soltu.DM.06G025200

DNA damage response > mismatch repair (MMR) > lesion recognition > MSH2-x mismatch repair heterodimers > component *(MSH3) (1):
- Soltu.DM.03G017480

DNA damage response > mismatch repair (MMR) > lesion recognition > MSH2-x mismatch repair heterodimers > component *(MSH6) (1):
- Soltu.DM.01G024780

DNA damage response > mismatch repair (MMR) > lesion recognition > MSH2-x mismatch repair heterodimers > component *(MSH7) (1):
Soltu.DM.07G007510
